Galactose metabolism in unclassified Ruminococcaceae (metagenomic species pangenome msp_0914)
Subsystem of Gut microbiome atlas model msp_0914, a genome-scale metabolic model of unclassified Ruminococcaceae (metagenomic species pangenome msp_0914). It holds 17 reactions.
The model file names no subsystems; reactions are grouped by the subsystem or pathway that their identifiers have in BiGG, VMH, KEGG or MetaCyc, so a group may be only a fragment of its pathway.

1. UDPglucose 4-epimerase (rxn00214), EC 5.1.3.2
   UDP-glucose <-> UDP-galactose  (cytosol)

2. UDP-D-galactopyranose furanomutase (rxn00358), EC 5.4.99.9
   UDP-galactose <-> UDP-D-galacto-1,4-furanose  (cytosol)

3. UDPglucose:alpha-D-galactose-1-phosphate uridylyltransferase (rxn00701), EC 2.7.7.12
   UDP-glucose + D-Galactose 1-phosphate <-> UDP-galactose + Glucose-1-phosphate  (cytosol)

4. Galactosylglycerol galactohydrolase (rxn00819), EC 3.2.1.22
   H2O + Galactosylglycerol -> Glycerol + Galactose  (cytosol)

5. ATP:D-galactose 1-phosphotransferase (rxn00808), EC 2.7.1.6
   ATP + Galactose -> ADP + D-Galactose 1-phosphate  (cytosol)

6. 1-alpha-D-Galactosyl-myo-inositol galactohydrolase (rxn00890), EC 3.2.1.22
   H2O + Galactinol -> Galactose + L-Inositol  (cytosol)

7. Epimelibiose galactohydrolase (rxn00977), EC 3.2.1.22
   H2O + Epimelibiose -> Galactose + D-Mannose  (cytosol)

8. Melibiitol galactohydrolase (rxn02093), EC 3.2.1.22
   H2O + Melibiitol -> Galactose + Sorbitol  (cytosol)

9. ATP:D-tagatose-6-phosphate 1-phosphotransferase (rxn02314), EC 2.7.1.11, 2.7.1.144, 2.7.1.145, 2.7.1.56
   ATP + D-Tagatose 6-phosphate -> ADP + D-Tagatose 1,6-biphosphate  (cytosol)

10. a-galactosidase (stachyose) (rxn02596), EC 3.2.1.22
   H2O + Stachyose -> Galactose + Melitose  (cytosol)

11. Raffinose galactohydrolase (rxn00818), EC 3.2.1.22
   H2O + Melitose -> Sucrose + Galactose  (cytosol)

12. alpha-D-Glucoside glucohydrolase (rxn00575), EC 3.2.1.20, 3.2.1.26, 3.2.1.48
   H2O + Sucrose -> D-Glucose + D-Fructose  (cytosol)

13. Raffinose fructohydrolase (rxn01737), EC 3.2.1.26
   H2O + Melitose -> D-Fructose + Melibiose  (cytosol)

14. alpha-D-Glucoside glucohydrolase (rxn00817), EC 3.2.1.20, 3.2.1.22
   H2O + Melibiose -> D-Glucose + Galactose  (cytosol)

15. Stachyose fructohydrolase (rxn02597), EC 3.2.1.26
   H2O + Stachyose -> D-Fructose + Manninotriose  (cytosol)

16. rxn03838, EC 3.2.1.22
   H2O + Manninotriose -> Galactose + Melibiose  (cytosol)

17. Protein-N(pai)-phosphohistidine:N-Acetyl-D-galactosamine (rxn11878), EC 2.7.1.69
   H+ + N-Acetyl-D-chondrosamine + Protein N-pros-phosphohistidine -> N-Acetyl-D-galactosamine 6-phosphate + Protein histidine  (cytosol)